Organism: Spinacia oleracea
Source: PlantRegMap (part 1 of 2)
Method: promoter scan with the factor's binding motif, no further support

Genes with the motif in their promoter (2893):
Sp_000100_icuw, Sp_000231z8, Sp_000500_gprt, Sp_001230_nsny, Sp_001251z41, Sp_001420_ycmt, Sp_001530_agau, Sp_001691z63, Sp_001800_annm, Sp_001811z67, Sp_002550_kzsc, Sp_002911z96, Sp_002950_rcud, Sp_003120_eofh, Sp_003670_wtmq, Sp_003950_grpd, Sp_004610_nzst, Sp_005020_gmns, Sp_005331z178, Sp_005331z179, Sp_005331z189, Sp_005331z190, Sp_005331z197, Sp_005331z198, Sp_005331z199,
Sp_005331z200, Sp_005331z201, Sp_005331z203, Sp_005331z204, Sp_005331z210, Sp_005331z212, Sp_005331z216, Sp_005331z219, Sp_005331z220, Sp_005331z221, Sp_005331z225, Sp_005331z228, Sp_005341z231, Sp_005341z233, Sp_005341z235, Sp_005341z239, Sp_005341z246, Sp_005341z252, Sp_005341z253, Sp_005341z254, Sp_005341z256, Sp_005341z261, Sp_005341z263, Sp_005341z266, Sp_005341z269,
Sp_005341z270, Sp_005341z271, Sp_005341z272, Sp_005341z273, Sp_005341z274, Sp_005341z276, Sp_005341z277, Sp_005341z281, Sp_005351z290, Sp_005351z293, Sp_005351z294, Sp_005351z300, Sp_005351z303, Sp_005351z304, Sp_005351z307, Sp_005351z308, Sp_005351z315, Sp_005351z316, Sp_005351z319, Sp_005351z328, Sp_005351z329, Sp_005351z330, Sp_005351z332, Sp_005351z335, Sp_005351z338,
Sp_005351z339, Sp_005351z343, Sp_005351z345, Sp_005351z349, Sp_005351z352, Sp_005351z353, Sp_005351z354, Sp_005351z362, Sp_005351z363, Sp_005351z369, Sp_005351z370, Sp_005351z377, Sp_005351z378, Sp_005450_ptpz, Sp_005540_xqpo, Sp_005650_pwmc, Sp_005710_gmkd, Sp_005850_jrgy, Sp_006411z406, Sp_006950_gnmq, Sp_007001z430, Sp_007060_hrpc, Sp_007090_woey, Sp_007280_ztct, Sp_007370_otgr,
Sp_007911z456, Sp_007911z462, Sp_007930_kurt, Sp_008500_nhzm, Sp_008511z482, Sp_008550_pprc, Sp_008930_eryi, Sp_009010_ffsj, Sp_009120_zetc, Sp_009200_nhpg, Sp_009440_zpfg, Sp_009611z507, Sp_009630_qwku, Sp_009741z509, Sp_009760_xpro, Sp_009790_nari, Sp_009841z511, Sp_010010_hteg, Sp_010101z526, Sp_010180_udyc, Sp_010191z532, Sp_010210_mdoy, Sp_010291z538, Sp_010880_magk, Sp_010950_deph,
Sp_010970_uhic, Sp_011060_qxui, Sp_011350_afhe, Sp_011401z591, Sp_012151z606, Sp_012151z608, Sp_012420_kmmx, Sp_012430_xduz, Sp_012600_uczs, Sp_012810_shnr, Sp_012820_yfkh, Sp_012940_ezsp, Sp_013170_tsyo, Sp_013391z654, Sp_013400_qwgu, Sp_013600_ykyx, Sp_013701z666, Sp_013730_tmpz, Sp_013781z670, Sp_014060_iuhk, Sp_014090_tids, Sp_014130_txwx, Sp_014170_npde, Sp_014200_rqga, Sp_014440_dsja,
Sp_014551z695, Sp_015410_nafq, Sp_015860_pfny, Sp_015880_yuak, Sp_016030_kxym, Sp_016040_utza, Sp_016100_hgze, Sp_016210_euey, Sp_016271z735, Sp_016611z748, Sp_016710_trks, Sp_016820_jmos, Sp_016850_zcrq, Sp_017040_jdwf, Sp_017260_muoq, Sp_017791z779, Sp_017810_mjfi, Sp_017900_gixk, Sp_018360_sjfj, Sp_018510_mgoo, Sp_019050_nanj, Sp_019180_dnff, Sp_019230_oihr, Sp_019441z832, Sp_019570_mauz,
Sp_019720_oekd, Sp_019890_gtps, Sp_020530_msda, Sp_020620_npna, Sp_020810_ieht, Sp_020950_woqn, Sp_021021z859, Sp_021080_eosg, Sp_021341z870, Sp_021480_jacy, Sp_021750_kuie, Sp_022540_rgei, Sp_022600_xpwu, Sp_022801z896, Sp_022810_jwdk, Sp_024020_krri, Sp_024400_okqc, Sp_024731z964, Sp_025110_iqaf, Sp_025211z977, Sp_025451z984, Sp_025710_ards, Sp_025910_ndto, Sp_026420_kkkq, Sp_026650_njzw,
Sp_026790_cqrj, Sp_026791z1031, Sp_026860_hitp, Sp_027161z1041, Sp_027270_sgyf, Sp_027330_oiog, Sp_027430_tqrj, Sp_027490_oqoo, Sp_027510_zjch, Sp_027600_dshj, Sp_028610_urrz, Sp_028961z1078, Sp_029120_qdwu, Sp_029470_rqth, Sp_029560_saft, Sp_029580_tzjg, Sp_029810_xuga, Sp_030530_fhif, Sp_030730_ytxo, Sp_030780_dwph, Sp_030790_caog, Sp_030930_jumq, Sp_031220_eepi, Sp_031410_prpq, Sp_031710_zgsy,
Sp_032030_kpdw, Sp_032050_xtey, Sp_032381z1177, Sp_032540_yzdj, Sp_032770_crrz, Sp_032830_rafd, Sp_032910_kezp, Sp_033030_yowf, Sp_033110_oanj, Sp_033140_tpms, Sp_033500_ihfk, Sp_033550_oqaz, Sp_033660_jsnc, Sp_033891z1239, Sp_034011z1241, Sp_034161z1252, Sp_034161z1254, Sp_034161z1257, Sp_034161z1259, Sp_034161z1263, Sp_034161z1265, Sp_034161z1266, Sp_034161z1267, Sp_034161z1271, Sp_034161z1276,
Sp_034161z1277, Sp_034161z1280, Sp_034161z1286, Sp_034161z1289, Sp_034161z1290, Sp_034161z1293, Sp_034161z1294, Sp_034161z1295, Sp_034161z1296, Sp_034161z1302, Sp_034161z1303, Sp_034161z1306, Sp_034161z1311, Sp_034161z1312, Sp_034161z1316, Sp_034161z1317, Sp_034161z1318, Sp_034161z1319, Sp_034161z1322, Sp_034161z1323, Sp_034161z1326, Sp_034161z1327, Sp_034200_dyys, Sp_034711z1340, Sp_035281z1353,
Sp_035281z1354, Sp_035711z1380, Sp_035820_oykf, Sp_036270_jypc, Sp_036291z1393, Sp_036380_yqtj, Sp_036630_asdp, Sp_037110_jhxt, Sp_037440_wtfu, Sp_038080_erij, Sp_038110_eqgq, Sp_038150_gmst, Sp_038270_oahp, Sp_038290_xuho, Sp_038340_krtz, Sp_038500_unep, Sp_038650_mysj, Sp_038910_uekx, Sp_039250_rwod, Sp_039510_okya, Sp_040130_pjur, Sp_040131z1504, Sp_040280_suma, Sp_040720_ioho, Sp_040830_dnry,
Sp_040860_qftf, Sp_041001z1525, Sp_041030_ouqw, Sp_041091z1527, Sp_041100_jwne, Sp_041120_iasz, Sp_041301z1542, Sp_041630_atjw, Sp_041791z1575, Sp_041870_qiji, Sp_041980_wkux, Sp_042040_ddzr, Sp_042061z1590, Sp_042210_agke, Sp_042470_zgtq, Sp_042741z1630, Sp_042830_ozyn, Sp_042880_ghyg, Sp_043220_mxnh, Sp_043230_qame, Sp_043250_ocjx, Sp_043451z1645, Sp_043460_ship, Sp_043680_jjwy, Sp_043760_gsux,
Sp_044660_yikp, Sp_044661z1681, Sp_044690_xxri, Sp_044911z1691, Sp_045041z1698, Sp_045110_roer, Sp_045230_quim, Sp_045270_nkod, Sp_045360_oedz, Sp_045470_sewy, Sp_045800_zxen, Sp_046020_dcrn, Sp_046181z1719, Sp_046250_jpyk, Sp_046320_qemh, Sp_046680_nwqq, Sp_046720_mphz, Sp_047310_axgx, Sp_047330_otrr, Sp_047350_goqz, Sp_047621z1756, Sp_047870_duik, Sp_048080_tdss, Sp_048320_gesn, Sp_048840_dtyh,
Sp_049030_mrjg, Sp_049250_qcrm, Sp_049380_gnos, Sp_049671z1812, Sp_049730_dsjn, Sp_049890_rmed, Sp_050090_idgi, Sp_050140_cgny, Sp_050450_wxxk, Sp_050910_kncz, Sp_051220_gueo, Sp_051250_hkid, Sp_051260_mwtt, Sp_051310_jogc, Sp_051660_mood, Sp_051780_hzfq, Sp_051930_hera, Sp_052040_kgya, Sp_052090_haoz, Sp_052231z1897, Sp_052480_wsyg, Sp_052490_ugci, Sp_052560_pfxw, Sp_052670_kzxq, Sp_052750_rqhp,
Sp_053010_ojfd, Sp_053470_agdp, Sp_053760_rjkf, Sp_054080_ezrh, Sp_054170_onud, Sp_054311z1975, Sp_054341z1976, Sp_054381z1977, Sp_054820_cjoo, Sp_054890_rahc, Sp_054900_owqm, Sp_055180_jnzu, Sp_055230_wtkc, Sp_055330_dwsk, Sp_055620_kwhr, Sp_055660_rras, Sp_055860_gess, Sp_055870_ghue, Sp_055981z2016, Sp_056320_edzn, Sp_056380_ozhy, Sp_056670_ocod, Sp_056730_zyeq, Sp_056800_nksd, Sp_057140_ohgj,
Sp_057280_dzei, Sp_057311z2073, Sp_057350_pmsr, Sp_057691z2087, Sp_057770_athh, Sp_058340_owmy, Sp_058350_zitj, Sp_058450_daoo, Sp_059240_piwh, Sp_059520_jikp, Sp_059600_jsre, Sp_060440_ipmt, Sp_060560_hacn, Sp_060770_troq, Sp_060950_eqfe, Sp_061050_htfd, Sp_061230_uedu, Sp_061320_nafw, Sp_061340_haje, Sp_061590_wdek, Sp_061690_zgsp, Sp_061790_iuff, Sp_061800_gchx, Sp_061870_dixq, Sp_062200_dpda,
Sp_062271z2217, Sp_062380_egqt, Sp_062450_shtp, Sp_062660_tkzf, Sp_063010_gqfx, Sp_063050_ujup, Sp_063120_gosg, Sp_063140_zgkh, Sp_063290_hkfr, Sp_063450_zcxn, Sp_063690_ughi, Sp_063810_okes, Sp_063970_edsf, Sp_064550_ceaj, Sp_064730_oxsk, Sp_064741z2293, Sp_065590_didw, Sp_065700_esgu, Sp_065920_ykzm, Sp_066040_znzz, Sp_066240_rqjm, Sp_066541z2350, Sp_066840_mjnm, Sp_066970_zmxi, Sp_067040_uhac,
Sp_067380_wguk, Sp_067790_itun, Sp_067800_anrf, Sp_067931z2374, Sp_068030_nefx, Sp_068070_suto, Sp_068150_xuod, Sp_068260_fhxg, Sp_068470_qojh, Sp_068660_pemi, Sp_069071z2415, Sp_069080_qhkr, Sp_069320_zapz, Sp_069750_onwf, Sp_069940_xpeh, Sp_069970_emrs, Sp_070090_yfuh, Sp_070140_cnyr, Sp_070220_gcwx, Sp_070270_zetn, Sp_070410_afae, Sp_070540_ngti, Sp_070690_ozop, Sp_070790_oezu, Sp_070880_eqfu,
Sp_071101z2472, Sp_071550_ayir, Sp_071631z2500, Sp_071690_nyxs, Sp_071780_hjrg, Sp_072080_udzs, Sp_072091z2524, Sp_072101z2525, Sp_072110_mwiu, Sp_072770_xriq, Sp_072850_mxpc, Sp_073191z2562, Sp_073240_zxkt, Sp_073270_hmaq, Sp_073290_nftt, Sp_074080_pkio, Sp_074570_xstq, Sp_074601z2596, Sp_074740_eqjn, Sp_074750_tphs, Sp_074880_qxcj, Sp_074901z2608, Sp_075150_cezq, Sp_075261z2629, Sp_075281z2633,
Sp_075281z2635, Sp_075281z2641, Sp_075281z2646, Sp_075281z2647, Sp_075281z2648, Sp_075360_rgfm, Sp_075570_zdef, Sp_075900_uufk, Sp_076260_dyus, Sp_076430_rcgi, Sp_076510_ytkf, Sp_076770_zamc, Sp_076780_ijsy, Sp_076830_xupa, Sp_077001z2677, Sp_077090_sihd, Sp_077191z2683, Sp_077660_zuiz, Sp_077710_wsnm, Sp_078080_mcij, Sp_078130_rjgf, Sp_078220_ttfu, Sp_078270_tddu, Sp_078311z2707, Sp_078680_zdoz,
Sp_079050_yjpi, Sp_079221z2744, Sp_079240_inzw, Sp_079460_twus, Sp_079671z2764, Sp_079771z2769, Sp_080080_ttpg, Sp_080130_rmuy, Sp_080150_xqgz, Sp_080170_gawt, Sp_080350_zswx, Sp_080390_xfjp, Sp_080590_ajge, Sp_080740_ftmt, Sp_081010_gkdd, Sp_081390_ngga, Sp_081400_izjw, Sp_081601z2860, Sp_081601z2862, Sp_081601z2863, Sp_081601z2866, Sp_081601z2867, Sp_081601z2868, Sp_081601z2869, Sp_081601z2874,
Sp_081601z2875, Sp_081601z2876, Sp_081650_ucie, Sp_081660_phew, Sp_081740_ncnj, Sp_081870_niky, Sp_082010_jsys, Sp_082250_ptyu, Sp_082510_cuwe, Sp_082610_fsio, Sp_082910_koog, Sp_083340_zwis, Sp_083371z2931, Sp_083391z2934, Sp_083461z2942, Sp_083461z2950, Sp_083461z2965, Sp_083510_fzfq, Sp_083590_arnq, Sp_083760_gqey, Sp_083780_hzgz, Sp_084080_fpuw, Sp_084410_usye, Sp_084581z2994, Sp_084680_tfpt,
Sp_084741z3000, Sp_084860_msrg, Sp_084880_gymx, Sp_085090_frof, Sp_085130_iaao, Sp_085480_fpin, Sp_085520_moeu, Sp_085700_trdy, Sp_085781z3038, Sp_085781z3039, Sp_085781z3040, Sp_086010_wpnh, Sp_086080_qptq, Sp_086920_tzzp, Sp_087100_jyhq, Sp_087151z3089, Sp_087280_zxro, Sp_087320_osjm, Sp_088220_wwpy, Sp_088350_spyx, Sp_088351z3118, Sp_088380_sjdj, Sp_088510_fdoz, Sp_088540_cthi, Sp_088680_dhsz,
Sp_088940_ipna, Sp_088950_hqqn, Sp_089040_oqme, Sp_089270_ftsr, Sp_089410_rmse, Sp_089460_aapt, Sp_089810_hyff, Sp_089981z3167, Sp_090160_noes, Sp_090271z3177, Sp_090271z3178, Sp_090420_phes, Sp_090430_rhtn, Sp_090660_xerf, Sp_090971z3214, Sp_091160_ruoa, Sp_091170_pyqs, Sp_091210_nnor, Sp_091250_hytq, Sp_091370_hwci, Sp_092311z3265, Sp_092311z3270, Sp_092311z3271, Sp_092311z3278, Sp_092311z3280,
Sp_092311z3283, Sp_092311z3287, Sp_092311z3288, Sp_092311z3289, Sp_092311z3291, Sp_092391z3294, Sp_092671z3309, Sp_093620_imph, Sp_093641z3352, Sp_093700_wwof, Sp_093880_nnsw, Sp_093971z3363, Sp_094270_jera, Sp_094300_dgsf, Sp_094541z3385, Sp_094600_ngrt, Sp_094630_xhhn, Sp_095090_twej, Sp_095610_fqnu, Sp_095900_cyiz, Sp_096330_hwag, Sp_096400_wtuh, Sp_096411z3446, Sp_096720_tgee, Sp_096870_jxdz,
Sp_097240_mgoi, Sp_097280_sxre, Sp_098041z3523, Sp_098251z3535, Sp_098341z3541, Sp_098360_moop, Sp_098550_xwch, Sp_098671z3559, Sp_098710_wjaf, Sp_098761z3568, Sp_098980_griq, Sp_099050_hcsn, Sp_099370_juto, Sp_100070_xgoy, Sp_100120_hrea, Sp_100511z3630, Sp_100530_woqq, Sp_100620_ajry, Sp_100810_chyc, Sp_100850_icij, Sp_101220_cqkg, Sp_101370_qdyw, Sp_101480_sqwo, Sp_101930_cjnh, Sp_101950_uymq,
Sp_102000_erdw, Sp_102211z3700, Sp_102361z3709, Sp_102501z3712, Sp_102760_pojo, Sp_103280_mits, Sp_103430_zcmy, Sp_103540_mdpi, Sp_103580_oihw, Sp_103911z3767, Sp_103990_fyze, Sp_104080_oguw, Sp_104090_cxdg, Sp_104120_otma, Sp_104210_akai, Sp_104240_qrti, Sp_104440_ptru, Sp_104550_oeqd, Sp_104760_fdad, Sp_104871z3796, Sp_104871z3797, Sp_104900_wwwh, Sp_104970_cemp, Sp_105000_qgso, Sp_105110_gmsw,
Sp_105310_rtnd, Sp_105520_dqoh, Sp_105720_cqux, Sp_105790_qhsd, Sp_106170_fhfr, Sp_106200_pssf, Sp_106240_kgmy, Sp_106961z3872, Sp_107011z3875, Sp_107170_efxo, Sp_107211z3896, Sp_107211z3897, Sp_107211z3901, Sp_107211z3902, Sp_107211z3903, Sp_107211z3907, Sp_107211z3908, Sp_107320_tacc, Sp_107981z3976, Sp_107981z3977, Sp_107981z3982, Sp_107981z3984, Sp_107981z3985, Sp_107981z3988, Sp_107981z3990,
Sp_107981z3992, Sp_108510_pedc, Sp_108570_tzfj, Sp_108581z4027, Sp_108600_gyrq, Sp_108820_jgjc, Sp_109371z4065, Sp_109390_yyeg, Sp_109480_ctfd, Sp_109710_fhsh, Sp_109770_gsnr, Sp_109930_qyzd, Sp_110680_hdit, Sp_110830_qnkm, Sp_111021z4135, Sp_111021z4139, Sp_111021z4140, Sp_111021z4143, Sp_111021z4144, Sp_111021z4145, Sp_111021z4146, Sp_111021z4148, Sp_111021z4149, Sp_111021z4150, Sp_111021z4151,
Sp_111021z4152, Sp_111021z4163, Sp_111021z4165, Sp_111021z4166, Sp_111021z4168, Sp_111021z4171, Sp_111060_ymdp, Sp_111090_giwt, Sp_111150_majo, Sp_111330_gtxi, Sp_111340_mopw, Sp_111591z4205, Sp_111700_hsfx, Sp_112050_jnmu, Sp_112280_pyyk, Sp_112400_rahx, Sp_112480_owap, Sp_112530_htow, Sp_112560_upqa, Sp_112570_eawc, Sp_112571z4247, Sp_112571z4249, Sp_112571z4250, Sp_112571z4251, Sp_112571z4253,
Sp_112571z4254, Sp_112571z4256, Sp_112571z4257, Sp_112571z4258, Sp_112571z4259, Sp_112571z4260, Sp_112571z4263, Sp_112571z4264, Sp_112571z4265, Sp_112571z4267, Sp_112620_gewu, Sp_112780_jroi, Sp_113720_ihkr, Sp_113730_qgnz, Sp_113750_gcft, Sp_114120_ohxf, Sp_114140_xmgj, Sp_114160_oiaw, Sp_114560_dore, Sp_114600_ceig, Sp_114680_uppe, Sp_114730_reqy, Sp_114920_omtz, Sp_115100_egpq, Sp_115131z4387,
Sp_115410_secy, Sp_115730_uyfu, Sp_115740_aqaa, Sp_116520_ncmy, Sp_116870_yuti, Sp_117060_nimq, Sp_117400_smoi, Sp_117960_tgio, Sp_117980_qkut, Sp_118020_cnuz, Sp_118291z4509, Sp_118330_asnk, Sp_118370_wtnw, Sp_118400_rfrr, Sp_118720_doqw, Sp_118761z4516, Sp_118820_acyg, Sp_118920_xcaz, Sp_118960_oopn, Sp_119021z4521, Sp_119210_onaj, Sp_119371z4535, Sp_119490_edgw, Sp_119560_zfdg, Sp_119561z4544,
Sp_119670_aprr, Sp_119751z4556, Sp_119890_qext, Sp_120070_dtas, Sp_120131z4573, Sp_120240_wwkm, Sp_120430_rjeq, Sp_120560_wjhf, Sp_120800_gaum, Sp_120911z4599, Sp_121150_etdz, Sp_121380_qfgc, Sp_121450_ixur, Sp_121680_dnii, Sp_121830_hdjh, Sp_122080_dorf, Sp_122230_wuut, Sp_122340_dxwh, Sp_122450_neft, Sp_122580_gdxx, Sp_122701z4659, Sp_122770_mfco, Sp_122850_dzyf, Sp_122900_mkjc, Sp_122950_wqyr,
Sp_123000_huqx, Sp_123050_kqiy, Sp_123100_kjoh, Sp_123440_ufpd, Sp_123720_fidz, Sp_123900_ofde, Sp_124040_gyxo, Sp_124080_cxau, Sp_124160_mxyc, Sp_124320_mkxg, Sp_124340_pqut, Sp_124360_pdcp, Sp_124510_qtir, Sp_124540_tnfp, Sp_124950_uiuq, Sp_125350_tjxn, Sp_125360_wakk, Sp_125370_nfns, Sp_125830_zdra, Sp_125840_wchp, Sp_126030_uyjs, Sp_126140_wspn, Sp_126411z4795, Sp_126650_jjdj, Sp_127351z4843,
Sp_127351z4846, Sp_127351z4848, Sp_127351z4849, Sp_127351z4850, Sp_127351z4853, Sp_127360_xwcd, Sp_128800_guxj, Sp_128920_jkap, Sp_129060_eoej, Sp_129120_exgt, Sp_129241z4914, Sp_129490_udou, Sp_129640_tzyq, Sp_129710_tscq, Sp_129740_zedu, Sp_129790_sdim, Sp_129880_qkmq, Sp_130070_ygej, Sp_130240_jxjd, Sp_130541z4971, Sp_130581z4973, Sp_130590_atax, Sp_131290_rjfh, Sp_131330_pwyu, Sp_131450_frwo,
Sp_131470_drch, Sp_132280_cdhh, Sp_133040_zewt, Sp_133050_mfie, Sp_133100_zasx, Sp_133180_ccky, Sp_133190_yqfx, Sp_134040_ztgy, Sp_134170_ezaf, Sp_134360_trya, Sp_134450_jzds, Sp_134530_wxzr, Sp_134690_agdq, Sp_135410_uier, Sp_135670_kuxa, Sp_135710_jiya, Sp_135890_jdtt, Sp_136411z5204, Sp_136450_ctmc, Sp_136531z5213, Sp_136550_udsa, Sp_136920_axdy, Sp_137050_hjjp, Sp_137060_gcsr, Sp_137151z5246,
Sp_137220_zkdn, Sp_137230_jwhm, Sp_137270_redw, Sp_137320_zint, Sp_137361z5254, Sp_137361z5255, Sp_137420_rxmt, Sp_137570_zhih, Sp_137571z5261, Sp_137731z5264, Sp_138180_qpfo, Sp_138211z5281, Sp_138360_nmcu, Sp_138700_rzmf, Sp_138920_snhz, Sp_139070_ezry, Sp_139080_gwju, Sp_139121z5321, Sp_139460_mfma, Sp_139480_opwz, Sp_139540_nzqd, Sp_139811z5348, Sp_139811z5349, Sp_139811z5355, Sp_139980_ffgr,
Sp_140230_deym, Sp_140241z5389, Sp_140370_wuxw, Sp_140670_eieg, Sp_140770_qysu, Sp_140860_cwtn, Sp_140900_hiso, Sp_140911z5429, Sp_140911z5430, Sp_141160_urtg, Sp_141180_yzkx, Sp_141391z5452, Sp_141410_ptsp, Sp_141490_fukt, Sp_141840_ofkn, Sp_142240_orzy, Sp_142290_iiea, Sp_142301z5480, Sp_142391z5483, Sp_142461z5484, Sp_142470_mdzt, Sp_142830_cdpz, Sp_142870_nomu, Sp_143381z5529, Sp_143450_awpy,
Sp_143500_sfod, Sp_143530_sxae, Sp_143540_gccf, Sp_143661z5543, Sp_143710_tszc, Sp_143751z5549, Sp_143860_tttw, Sp_143900_sark, Sp_143940_hoya, Sp_144290_xgmr, Sp_144311z5577, Sp_144551z5594, Sp_144880_yhud, Sp_145141z5624, Sp_145380_jjxy, Sp_145401z5638, Sp_145621z5647, Sp_145770_caao, Sp_145861z5668, Sp_145900_natm, Sp_145920_fotd, Sp_146150_zkdp, Sp_146460_tdkm, Sp_147150_ehsq, Sp_147250_fpxr,
Sp_147260_ueqd, Sp_147300_ndrx, Sp_147330_uqun, Sp_147381z5744, Sp_147600_myea, Sp_148040_qqkw, Sp_148170_dekz, Sp_148411z5796, Sp_148411z5797, Sp_148411z5799, Sp_148411z5805, Sp_148411z5810, Sp_148411z5811, Sp_148590_gofh, Sp_148600_qtyy, Sp_148650_rufr, Sp_148660_gecg, Sp_148690_xaog, Sp_148830_ukca, Sp_148890_cyyf, Sp_149100_mndx, Sp_149370_pzaq, Sp_149590_ayst, Sp_149610_swsu, Sp_149680_ahwk,
Sp_149690_aoya, Sp_149900_angr, Sp_150390_kput, Sp_150590_jesg, Sp_151341z5952, Sp_151801z5983, Sp_151801z5986, Sp_151801z5987, Sp_151801z5989, Sp_151801z5991, Sp_151880_payx, Sp_152011z5995, Sp_152011z5998, Sp_152080_fohz, Sp_152110_cuyk, Sp_152351z6014, Sp_152460_apwm, Sp_152570_trzn, Sp_152580_qpzj, Sp_153001z6038, Sp_153180_ezio, Sp_153370_kfez, Sp_153380_yixq, Sp_153480_qkxk, Sp_153760_kkwz,
Sp_154170_nywa, Sp_154440_srtz, Sp_154730_oyuy, Sp_154740_sycp, Sp_154811z6122, Sp_154841z6129, Sp_154841z6130, Sp_154841z6131, Sp_154841z6140, Sp_154841z6141, Sp_154841z6142, Sp_154841z6143, Sp_154841z6149, Sp_154841z6158, Sp_154841z6161, Sp_155181z6184, Sp_155190_zhtt, Sp_155480_iagh, Sp_155531z6204, Sp_155590_ucgq, Sp_155620_oaui, Sp_155860_sged, Sp_155940_geqg, Sp_156101z6235, Sp_156101z6236,
Sp_156101z6237, Sp_156101z6238, Sp_156101z6239, Sp_156101z6245, Sp_156101z6246, Sp_156101z6248, Sp_156101z6253, Sp_156101z6254, Sp_156101z6264, Sp_156101z6271, Sp_156101z6273, Sp_156101z6274, Sp_156101z6275, Sp_156450_izyj, Sp_156771z6298, Sp_157030_qagh, Sp_157060_qjtp, Sp_157161z6322, Sp_157341z6336, Sp_157341z6338, Sp_157341z6339, Sp_157341z6340, Sp_157341z6341, Sp_157341z6343, Sp_157341z6344,
Sp_157341z6346, Sp_157350_hukt, Sp_157351z6347, Sp_157351z6348, Sp_157351z6349, Sp_157351z6357, Sp_157361z6358, Sp_157361z6360, Sp_157361z6361, Sp_157361z6363, Sp_157361z6366, Sp_157361z6369, Sp_157361z6371, Sp_157361z6372, Sp_157361z6375, Sp_157361z6376, Sp_157361z6379, Sp_157361z6380, Sp_157361z6381, Sp_157361z6382, Sp_157361z6383, Sp_157361z6384, Sp_157361z6385, Sp_157390_gcto, Sp_157540_unnj,
Sp_158310_zffm, Sp_158470_ayrd, Sp_158530_xgfh, Sp_158640_wsok, Sp_158700_rkcu, Sp_158710_qpzz, Sp_158811z6454, Sp_158811z6458, Sp_158811z6459, Sp_158811z6460, Sp_158811z6480, Sp_158811z6495, Sp_158811z6506, Sp_159050_jowg, Sp_159180_fpcn, Sp_159721z6553, Sp_160341z6594, Sp_160681z6621, Sp_161460_yazc, Sp_161481z6655, Sp_161550_iucq, Sp_161651z6664, Sp_161660_zqgd, Sp_161881z6676, Sp_161990_stnk,
Sp_162400_ydym, Sp_162460_epug, Sp_162480_epto, Sp_162670_hzuh, Sp_162671z6703, Sp_162840_gkqt, Sp_162960_ieoz, Sp_162971z6730, Sp_162971z6731, Sp_163060_ynmk, Sp_163320_dafh, Sp_163330_ptsq, Sp_163620_yutp, Sp_163760_tkwk, Sp_163811z6785, Sp_163811z6786, Sp_163811z6787, Sp_163811z6788, Sp_163811z6789, Sp_163811z6793, Sp_163811z6794, Sp_163811z6795, Sp_163811z6796, Sp_163811z6798, Sp_163811z6800,
Sp_163811z6810, Sp_163811z6815, Sp_163811z6817, Sp_163811z6818, Sp_163811z6821, Sp_163811z6824, Sp_163811z6825, Sp_163811z6829, Sp_163960_hucy, Sp_163961z6844, Sp_164060_uses, Sp_164281z6867, Sp_164281z6868, Sp_164281z6869, Sp_164281z6871, Sp_164281z6872, Sp_164281z6875, Sp_164281z6876, Sp_164281z6877, Sp_164281z6880, Sp_164281z6881, Sp_164281z6882, Sp_164281z6886, Sp_164281z6888, Sp_164281z6889,
Sp_164281z6892, Sp_164281z6893, Sp_164290_ioqd, Sp_164291z6900, Sp_164291z6901, Sp_164291z6902, Sp_164291z6905, Sp_164291z6906, Sp_164291z6907, Sp_164291z6914, Sp_164291z6917, Sp_164291z6919, Sp_164291z6920, Sp_164291z6922, Sp_164291z6924, Sp_164291z6925, Sp_164291z6929, Sp_164291z6930, Sp_164291z6934, Sp_164291z6935, Sp_164300_rugz, Sp_164301z6937, Sp_164301z6941, Sp_164301z6942, Sp_164301z6945,
Sp_164301z6946, Sp_164301z6948, Sp_164301z6949, Sp_164301z6950, Sp_164301z6951, Sp_164301z6952, Sp_164301z6953, Sp_164301z6954, Sp_164301z6956, Sp_164301z6957, Sp_164301z6961, Sp_164301z6969, Sp_164301z6971, Sp_164411z6978, Sp_164781z6999, Sp_164781z7000, Sp_164781z7007, Sp_164781z7009, Sp_164781z7010, Sp_164781z7011, Sp_164781z7013, Sp_164781z7014, Sp_164781z7022, Sp_164781z7024, Sp_164781z7025,
Sp_164781z7026, Sp_164781z7027, Sp_164791z7033, Sp_164791z7034, Sp_164791z7038, Sp_164801z7040, Sp_164801z7041, Sp_164801z7042, Sp_164801z7043, Sp_164801z7044, Sp_164801z7046, Sp_164801z7047, Sp_164801z7049, Sp_164801z7050, Sp_164801z7051, Sp_164801z7053, Sp_164801z7054, Sp_164801z7056, Sp_164801z7057, Sp_164801z7058, Sp_164801z7060, Sp_164801z7061, Sp_164801z7063, Sp_164801z7066, Sp_164801z7067,
Sp_164801z7072, Sp_164801z7073, Sp_164801z7075, Sp_164801z7076, Sp_164801z7078, Sp_164801z7085, Sp_164801z7091, Sp_164801z7095, Sp_164801z7096, Sp_164801z7097, Sp_164801z7099, Sp_164801z7100, Sp_164801z7101, Sp_164801z7102, Sp_164801z7106, Sp_164801z7107, Sp_164801z7108, Sp_164801z7109, Sp_164801z7110, Sp_164801z7113, Sp_164801z7114, Sp_164801z7115, Sp_164801z7116, Sp_164801z7117, Sp_164801z7118,
Sp_164801z7119, Sp_164801z7121, Sp_164801z7125, Sp_164801z7128, Sp_164801z7129, Sp_164801z7130, Sp_164801z7131, Sp_164920_emoj, Sp_165160_xjwe, Sp_165300_igti, Sp_165390_zaew, Sp_165720_otsh, Sp_165841z7189, Sp_165850_qjux, Sp_165851z7196, Sp_165851z7197, Sp_165851z7199, Sp_165851z7200, Sp_165851z7203, Sp_165851z7204, Sp_165851z7205, Sp_165851z7206, Sp_165851z7211, Sp_165851z7212, Sp_165851z7214,
Sp_165851z7220, Sp_165870_rfnd, Sp_165901z7223, Sp_166171z7241, Sp_166171z7242, Sp_166321z7254, Sp_166570_usfs, Sp_166641z7279, Sp_166790_goce, Sp_167161z7297, Sp_167261z7298, Sp_167261z7299, Sp_167261z7300, Sp_167261z7301, Sp_167261z7302, Sp_167270_mtyp, Sp_167271z7310, Sp_167271z7311, Sp_167271z7313, Sp_167271z7318, Sp_167271z7321, Sp_167271z7322, Sp_167271z7323, Sp_167271z7324, Sp_167271z7330,
Sp_167271z7335, Sp_167350_oeux, Sp_167730_cngi, Sp_167780_haik, Sp_168321z7387, Sp_168390_nkxx, Sp_168410_zhxn, Sp_168550_osxd, Sp_169040_hhjy, Sp_169260_jaof, Sp_169270_jhmt, Sp_169280_chng, Sp_169610_zwpj, Sp_169771z7450, Sp_169771z7452, Sp_170021z7472, Sp_170031z7474, Sp_171291z7525, Sp_171291z7527, Sp_171291z7528, Sp_171291z7529, Sp_171291z7532, Sp_171291z7533, Sp_171291z7535, Sp_171291z7536,
Sp_171291z7542, Sp_171291z7543, Sp_171301z7545, Sp_171301z7546, Sp_171301z7547, Sp_171301z7548, Sp_171301z7549, Sp_171301z7550, Sp_171301z7551, Sp_171301z7552, Sp_171301z7553, Sp_171301z7559, Sp_171301z7561, Sp_171301z7562, Sp_171301z7565, Sp_171301z7566, Sp_171301z7567, Sp_171370_xsqw, Sp_171471z7582, Sp_171481z7585, Sp_171501z7588, Sp_171501z7590, Sp_171501z7592, Sp_171501z7597, Sp_171501z7598,
Sp_171501z7599, Sp_171501z7606, Sp_171641z7613, Sp_171651z7627, Sp_171651z7628, Sp_171651z7629, Sp_171651z7631, Sp_171651z7633, Sp_171651z7635, Sp_171651z7636, Sp_171651z7637, Sp_171651z7638, Sp_171651z7639, Sp_171651z7640, Sp_171651z7642, Sp_171651z7644, Sp_171651z7647, Sp_171651z7648, Sp_171651z7649, Sp_171651z7651, Sp_171651z7652, Sp_171651z7654, Sp_171651z7655, Sp_171651z7656, Sp_171811z7673,
Sp_171811z7675, Sp_171821z7676, Sp_171821z7678, Sp_172121z7693, Sp_172140_itqn, Sp_172211z7699, Sp_172260_ueis, Sp_172360_cszh, Sp_172671z7731, Sp_172790_paum, Sp_172811z7738, Sp_172980_wdxy, Sp_173030_cchg, Sp_173220_qxoi, Sp_173440_noph, Sp_173461z7778, Sp_173490_ijks, Sp_173510_edrr, Sp_173561z7790, Sp_174021z7824, Sp_174021z7826, Sp_174021z7828, Sp_174021z7830, Sp_174021z7837, Sp_174021z7842,
Sp_174021z7843, Sp_174021z7844, Sp_174021z7846, Sp_174021z7849, Sp_174021z7850, Sp_174021z7853, Sp_174021z7857, Sp_174021z7862, Sp_174021z7865, Sp_174031z7871, Sp_174210_ohmh, Sp_174230_idom, Sp_174370_qftm, Sp_174490_dgxn, Sp_174770_gwqa, Sp_174801z7924, Sp_174810_cpww, Sp_174841z7927, Sp_174851z7929, Sp_174890_kiax, Sp_175250_zfot, Sp_175270_fqyt, Sp_175420_ayyz, Sp_175630_upjm, Sp_176041z7997,
Sp_176041z8000, Sp_176041z8001, Sp_176041z8002, Sp_176041z8003, Sp_176041z8005, Sp_176041z8010, Sp_176041z8011, Sp_176440_onxp, Sp_176720_sfcm, Sp_176820_rife, Sp_177100_gthh, Sp_177651z8096, Sp_177651z8097, Sp_177971z8119, Sp_177990_aopn, Sp_178010_gpry, Sp_178251z8142, Sp_178520_pyyn, Sp_178550_wygz, Sp_178560_tztp, Sp_178571z8154, Sp_178580_odqn, Sp_178610_gmim, Sp_178711z8161, Sp_178911z8173

Regulon: Sp_096080_jccu targets
